One subsystem of EMBL GEMs Mycobacterium intracellulare ATCC 13950, a genome-scale metabolic model of Mycobacterium intracellulare ATCC 13950: 3 reactions and 2 genes.
The model file names no subsystems; reactions are grouped by the subsystem or pathway that their identifiers have in BiGG, VMH, KEGG or MetaCyc, so a group may be only a fragment of its pathway.

1. HPA permease
   H+ [periplasm] + 3 Hydroxyphenylacetic acid [periplasm] → H+ [cytosol] + 3 Hydroxyphenylacetic acid [cytosol]
   Genes: OCU_RS28415

2. HPA monooxygenase, EC 1.14.14.9
   H+ + NADH + O2 + 3 Hydroxyphenylacetic acid → H2O + NAD+ + 3-4-Dihydroxyphenylacetate  (cytosol)

3. Phenylacetic acid transport via outer membrane porin
   Phenylacetic acid [extracellular space] ⇌ Phenylacetic acid [periplasm]
   Genes: OCU_RS38620

Genes: OCU_RS28415, OCU_RS38620

Subsystem: Aromatic Acid Breakdown